A KEGG organism pathway
Organism: Delftia sp. Cs1-4 (Prokaryotes > Bacteria > Betaproteobacteria > Delftia)
Derived from the reference map by orthology, which does not show that the pathway is active here.

Genes
- DelCs14_1204: single-stranded-DNA-specific exonuclease RecJ [K07462; EC 3.1.-.-]
- DelCs14_5714: single-strand binding protein [K03111]
- DelCs14_1356: DNA repair protein RecO [K03584]
- DelCs14_1950: recombination protein RecR [K06187]
- DelCs14_5652: recA protein [K03553]
- DelCs14_1287: DNA polymerase I [K02335; EC 2.7.7.7]
- DelCs14_5291: Holliday junction DNA helicase RuvA [K03550]
- DelCs14_5290: Holliday junction ATP-dependent DNA helicase ruvB [K03551; EC 5.6.2.4]
- DelCs14_5053: crossover junction endodeoxyribonuclease RuvC [K01159; EC 3.1.21.10]
- DelCs14_5511: ATP-dependent DNA helicase RecG [K03655; EC 5.6.2.4]
- DelCs14_0465: exodeoxyribonuclease V, beta subunit [K03582; EC 3.1.11.5]
- DelCs14_0464: exodeoxyribonuclease V, gamma subunit [K03583; EC 3.1.11.5]
- DelCs14_0466: exodeoxyribonuclease V, alpha subunit [K03581; EC 3.1.11.5]
- DelCs14_3320: DNA polymerase III, alpha subunit [K02337; EC 2.7.7.7]
- DelCs14_0002: DNA polymerase III, beta subunit [K02338; EC 2.7.7.7]
- DelCs14_1948: DNA polymerase III, subunits gamma and tau [K02343; EC 2.7.7.7]
- DelCs14_5879: DNA polymerase III, delta subunit [K02340; EC 2.7.7.7]
- DelCs14_3380: DNA-directed DNA polymerase [K02341; EC 2.7.7.7]
- DelCs14_0099: DNA polymerase III, epsilon subunit [K02342; EC 2.7.7.7]
- DelCs14_0633: Exonuclease RNase T and DNA polymerase III [K02342; EC 2.7.7.7]
- DelCs14_2806: DNA polymerase III, epsilon subunit [K02342; EC 2.7.7.7]
- DelCs14_3275: DNA polymerase III chi subunit HolC [K02339; EC 2.7.7.7]
- DelCs14_0509: primosomal protein N' [K04066; EC 5.6.2.4]
- DelCs14_1387: putative primosomal replication protein [K02686]

This pathway is Homologous recombination - Delftia sp. Cs1-4.
KEGG pathway del03440
Class: Genetic Information Processing > Replication and repair
